Organism: Massilia polaris. Proteins placed by automatic annotation (unreviewed entries).

Sub-pathway: lipid IV(A) from (3R)-3-hydroxytetradecanoyl-[acyl-carrier-protein] and UDP-N-acetyl-alpha-D-glucosamine
Step 1 of 6: acyl-[acyl-carrier-protein]--UDP-N-acetylglucosamine O-acyltransferase (EC 2.3.1.129). Genes: lpxA (HHL21_03115, A0A848HIS6)
  a (3R)-hydroxyacyl-[ACP] + UDP-N-acetyl-alpha-D-glucosamine = a UDP-3-O-[(3R)-3-hydroxyacyl]-N-acetyl-alpha-D-glucosamine + holo-[ACP] [RHEA:67812]
Step 2 of 6: UDP-3-O-acyl-N-acetylglucosamine deacetylase (EC 3.5.1.108). Genes: lpxC (HHL21_16180, A0A848HN01)
  a UDP-3-O-[(3R)-3-hydroxyacyl]-N-acetyl-alpha-D-glucosamine + H2O = a UDP-3-O-[(3R)-3-hydroxyacyl]-alpha-D-glucosamine + acetate [RHEA:67816]
Step 4 of 6: UDP-2,3-diacylglucosamine diphosphatase (EC 3.6.1.54). Genes: lpxH (HHL21_07975, A0A848HHY9)
  UDP-2-N,3-O-bis[(3R)-3-hydroxytetradecanoyl]-alpha-D-glucosamine + H2O = 2-N,3-O-bis[(3R)-3-hydroxytetradecanoyl]-alpha-D-glucosaminyl 1-phosphate + UMP + 2 H(+) [RHEA:25213]
Step 6 of 6: tetraacyldisaccharide 4'-kinase (EC 2.7.1.130). Genes: lpxK (HHL21_13565, A0A848HJQ7)
  a lipid A disaccharide + ATP = a lipid IVA + ADP + H(+) [RHEA:67840]

Pathway: lipid IV(A) biosynthesis (glycolipid biosynthesis) in Massilia polaris.
